Pathway: beta-Alanine metabolism - Anopheles merus
KEGG pathway amer00410
Organism: Anopheles merus (Eukaryotes > Animals > Insects > Diptera)
Derived from the reference map by orthology, which does not show that the pathway is active here.
Class: Metabolism > Metabolism of other amino acids

[Malonate semialdehyde pathway, propanoyl-CoA => acetyl-CoA (module M00013, complete in this genome)]
Step 1: Propanoyl-CoA <=> Propenoyl-CoA. Electron-transferring flavoprotein + Propanoyl-CoA <=> Reduced electron-transferring flavoprotein + Propenoyl-CoA (R04432, EC 1.3.8.1). Catalysed by butyryl-CoA dehydrogenase: 121596605, Arc42 (121591121). Alternatively: Propanoyl-CoA + Oxygen <=> Propenoyl-CoA + Hydrogen peroxide (R12356, EC 1.3.3.6). Catalysed by acyl-CoA oxidase: 121596481, Acox3 (121598044), 121598711, 121599171, 121599815.
Step 2: Propenoyl-CoA <=> 3-Hydroxypropionyl-CoA. 3-Hydroxypropionyl-CoA <=> Propenoyl-CoA + H2O (R03045, EC 4.2.1.17). Catalysed by enoyl-CoA hydratase: Echs1 (121600338); enoyl-CoA hydratase / long-chain 3-hydroxyacyl-CoA dehydrogenase: Mtpalpha (121595539).
Step 3: 3-Hydroxypropionyl-CoA <=> 3-Hydroxypropanoate. 3-Hydroxypropanoate + CoA <=> 3-Hydroxypropionyl-CoA + H2O (R03158, EC 3.1.2.4). Catalysed by 3-hydroxyisobutyryl-CoA hydrolase: Hibch (121599974).
Step 4: 3-Hydroxypropanoate <=> 3-Oxopropanoate. 3-Hydroxypropanoate + NAD+ <=> 3-Oxopropanoate + NADH + H+ (R01608, EC 1.1.1.59). Catalysed by 3-hydroxyisobutyrate/3-hydroxypropionate dehydrogenase: 121592516.
Step 5: 3-Oxopropanoate => Acetyl-CoA. 3-Oxopropanoate + CoA + NAD+ <=> Acetyl-CoA + CO2 + NADH + H+ (R00705, EC 1.2.1.18, 1.2.1.27). Catalysed by malonate-semialdehyde dehydrogenase (acetylating) / methylmalonate-semialdehyde dehydrogenase: 121588427. Alternatively: 3-Oxopropanoate + CoA + NADP+ <=> Acetyl-CoA + CO2 + NADPH + H+ (R00706, EC 1.2.1.18). Catalysed by malonate-semialdehyde dehydrogenase (acetylating) / methylmalonate-semialdehyde dehydrogenase: 121588427.

[Pyrimidine degradation, uracil => beta-alanine, thymine => 3-aminoisobutanoate (module M00046, complete in this genome)]
Step 1: Uracil <=> 5,6-Dihydrouracil. 5,6-Dihydrouracil + NADP+ <=> Uracil + NADPH + H+ (R00978, EC 1.3.1.2). Catalysed by dihydropyrimidine dehydrogenase (NADP+): su(r) (121592022).
Step 2: 5,6-Dihydrouracil <=> 3-Ureidopropionate. 5,6-Dihydrouracil + H2O <=> 3-Ureidopropionate (R02269, EC 3.5.2.2). Catalysed by dihydropyrimidinase: CRMP (121588041).
Step 3: 3-Ureidopropionate <=> beta-Alanine. 3-Ureidopropionate + H2O <=> beta-Alanine + CO2 + Ammonia (R00905, EC 3.5.1.6). Catalysed by beta-ureidopropionase: 121595743, 121597387.
Step 4: New starting compound: Thymine => (R)-5,6-Dihydrothymine. (R)-5,6-Dihydrothymine + NADP+ <=> Thymine + NADPH + H+ (R01415, EC 1.3.1.2). Catalysed by dihydropyrimidine dehydrogenase (NADP+): su(r).
Step 5: (R)-5,6-Dihydrothymine => (R)-3-Ureidoisobutyrate. (R)-5,6-Dihydrothymine + H2O <=> (R)-3-Ureidoisobutyrate (R03055, EC 3.5.2.2). Catalysed by dihydropyrimidinase: CRMP.
Step 6: (R)-3-Ureidoisobutyrate => (R)-3-Amino-2-methylpropanoate. (R)-3-Ureidoisobutyrate + H2O <=> (R)-3-Amino-2-methylpropanoate + CO2 + Ammonia (R04666, EC 3.5.1.6). Catalysed by beta-ureidopropionase: 121595743, 121597387.

[Further reactions]
beta-Alanine <=> 3-Oxopropanoate. beta-Alanine + 2-Oxoglutarate <=> 3-Oxopropanoate + L-Glutamate (R00908, EC 2.6.1.19). Catalysed by 4-aminobutyrate aminotransferase / (S)-3-amino-2-methylpropionate transaminase: Gabat (121592049).
Carnosine => beta-Alanine + L-Histidine. Carnosine + H2O <=> beta-Alanine + L-Histidine (R01166, EC 3.4.13.18). Catalysed by cytosolic nonspecific dipeptidase: Cndp2 (121594757).
L-Aspartate => beta-Alanine. L-Aspartate <=> beta-Alanine + CO2 (R00489, EC 4.1.1.11, 4.1.1.15). Catalysed by glutamate decarboxylase: Gad1 (121594101); sulfinoalanine decarboxylase / aspartate 1-decarboxylase: black (121596967), 121590617.
Spermine => Spermidine + 3-Aminopropanal. Spermine + Oxygen + H2O <=> Spermidine + 3-Aminopropanal + Hydrogen peroxide (R09076, EC 1.5.3.16). Catalysed by spermine oxidase: 121599004, 121594862.
3-Aminopropanal => beta-Alanine. 3-Aminopropanal + NAD+ + H2O <=> beta-Alanine + NADH + H+ (R00904, EC 1.2.1.3, 1.2.1.5). Catalysed by aldehyde dehydrogenase (NAD+): 121596411, Aldh (121588070), 121589578; aldehyde dehydrogenase (NAD(P)+): 121594704, 121602544; aldehyde dehydrogenase family 7 member A1: Aldh7A1 (121588383).
4-Aminobutyraldehyde => 4-Aminobutanoate. 4-Aminobutyraldehyde + NAD+ + H2O <=> 4-Aminobutanoate + NADH + H+ (R02549, EC 1.2.1.3). Catalysed by aldehyde dehydrogenase (NAD+): 121596411, Aldh, 121589578; aldehyde dehydrogenase family 7 member A1: Aldh7A1.

[Compounds on the reference map, across all species]
Acetyl-CoA; L-Aspartate; Malonyl-CoA; beta-Alanine; Propanoyl-CoA; Uracil; L-Histidine; 3-Oxopropanoate; Spermidine; 4-Aminobutanoate; Malonate; Carnosine; 5,6-Dihydrouracil; 4-Aminobutyraldehyde; Spermine; Propynoate; Pantothenate; Propenoyl-CoA; 1,3-Diaminopropane; 3-Hydroxypropanoate; N-Acetyl-beta-alanine; beta-Alanyl-N(pi)-methyl-L-histidine; beta-Alanyl-CoA; 3-Ureidopropionate; D-4'-Phosphopantothenate; Quinolinate; beta-Alanyl-L-arginine; beta-Alanyl-L-lysine; 3-Aminopropanal; 3-Hydroxypropionyl-CoA; beta-Nitropropanoate; 3-Aminopropiononitrile

[Modules complete in this genome]
Pyrimidine degradation, uracil => beta-alanine, thymine => 3-aminoisobutanoate (M00046)
Malonate semialdehyde pathway, propanoyl-CoA => acetyl-CoA (M00013)

[Related pathways]
Fatty acid biosynthesis; Pyrimidine metabolism; Alanine, aspartate and glutamate metabolism; Arginine and proline metabolism; Propanoate metabolism; Pantothenate and CoA biosynthesis
